Organism: Hornefia butyriciproducens. Proteins placed by automatic annotation (unreviewed entries).

Member: glycine hydroxymethyltransferase (EC 2.1.2.1). Genes: glyA (FYJ64_00700, A0A6L5Y2C3)
  (6R)-5,10-methylene-5,6,7,8-tetrahydrofolate + glycine + H2O = (6S)-5,6,7,8-tetrahydrofolate + L-serine [RHEA:15481]
Member: methylenetetrahydrofolate reductase (NADH) (EC 1.5.1.54); methylenetetrahydrofolate reductase [NAD(P)H] (EC 1.5.1.20). Genes: metF (FYJ64_07005, A0A6L5Y845)
  (6S)-5-methyl-5,6,7,8-tetrahydrofolate + NAD(+) = (6R)-5,10-methylene-5,6,7,8-tetrahydrofolate + NADH + H(+) [RHEA:19821]
Member: formate--tetrahydrofolate ligase (EC 6.3.4.3). Genes: fhs (FYJ64_00805, A0A6L5Y226)
  (6S)-5,6,7,8-tetrahydrofolate + formate + ATP = (6R)-10-formyltetrahydrofolate + ADP + phosphate [RHEA:20221]
Member: methenyltetrahydrofolate cyclohydrolase (EC 3.5.4.9); methylenetetrahydrofolate dehydrogenase (NADP(+)) (EC 1.5.1.5). Genes: folD (FYJ64_08110, A0A6L5Y6F4)
  (6R)-5,10-methenyltetrahydrofolate + H2O = (6R)-10-formyltetrahydrofolate + H(+) [RHEA:23700]
  (6R)-5,10-methylene-5,6,7,8-tetrahydrofolate + NADP(+) = (6R)-5,10-methenyltetrahydrofolate + NADPH [RHEA:22812]

Pathway: tetrahydrofolate interconversion (one-carbon metabolism) in Hornefia butyriciproducens.
